Clusters of the STRING functional association network
Organism: Brachypodium distachyon
Each line gives the genes, then the name.

LOC104581322, A0A0Q3ICS3, A0A2K2DP63, LOC100831097, I1H442_BRADI -> Gibberellin regulated protein, and RPM1-interacting protein 4/NOI4
LOC100826946, LOC100831640, LOC100835301, A0A0Q3LIY3, A0A0Q3NIH4, I1GVN9_BRADI, I1GZW9_BRADI, I1H738_BRADI, I1H8L8_BRADI, I1HM92_BRADI, I1HYW1_BRADI, I1IJ43_BRADI, I1IR15_BRADI -> Mostly uncharacterized, incl. Peptidoglycan binding, and F-box protein SNE/GID2
LOC100826946, A0A0Q3LIY3, I1H738_BRADI, I1H8L8_BRADI, I1HYW1_BRADI -> Mixed, incl. F-box protein SNE/GID2, and Petal formation-expressed
A0A0Q3FSU8, I1GLU2_BRADI, I1GPB5_BRADI, I1GRA7_BRADI, I1GSM6_BRADI, I1I6Z0_BRADI, I1IB32_BRADI, I1IV79_BRADI -> Ribosome biogenesis, and Brix domain
LOC100835301, A0A0Q3NIH4, I1GVN9_BRADI, I1GZW9_BRADI, I1IR15_BRADI -> Mixed, incl. Peptidoglycan binding, and Fibronectin type III superfamily
LOC100831393, A0A0Q3EIW1, LOC100836313, LOC100822492, LOC104582728, LOC100846372, LOC100830211, I1GNP3_BRADI, I1GV36_BRADI, I1GZ92_BRADI, I1H4X9_BRADI, I1H8T4_BRADI, I1H9B4_BRADI, I1HCC7_BRADI, I1HDZ0_BRADI, I1HGE9_BRADI, I1HTP1_BRADI, I1HW48_BRADI, I1HYY1_BRADI, I1I3L5_BRADI, I1I593_BRADI, I1ID53_BRADI, I1IFN2_BRADI, I1IH53_BRADI, I1IMK4_BRADI -> Mostly uncharacterized, incl. Gibberellin regulated protein, and mTERF
LOC100831393, A0A0Q3EIW1, LOC100836313, LOC100822492, LOC100830211, I1GNP3_BRADI, I1GV36_BRADI, I1GZ92_BRADI, I1H4X9_BRADI, I1H8T4_BRADI, I1H9B4_BRADI, I1HCC7_BRADI, I1HDZ0_BRADI, I1HGE9_BRADI, I1HTP1_BRADI, I1I3L5_BRADI, I1ID53_BRADI, I1IH53_BRADI, I1IMK4_BRADI -> Mostly uncharacterized, incl. At4g28100-like, and Uncharacterized protein At4g22758-like
LOC100836313, LOC100822492, LOC100830211, I1GNP3_BRADI, I1GV36_BRADI, I1HCC7_BRADI, I1HDZ0_BRADI, I1HTP1_BRADI, I1ID53_BRADI, I1IH53_BRADI -> Mixed, incl. At4g28100-like, and Uncharacterized protein At4g22758-like
LOC100822492, LOC100830211, I1GV36_BRADI, I1HDZ0_BRADI, I1ID53_BRADI -> Mixed, incl. At4g28100-like, and Gibberellin regulated protein
LOC100831393, I1GZ92_BRADI, I1H4X9_BRADI, I1H9B4_BRADI, I1I3L5_BRADI -> Mixed, incl. VQ motif-containing protein 4/11/13/19/31/33, and Regulation of cell wall macromolecule metabolic process
LOC100822281, I1HSH0_BRADI, I1HVA8_BRADI, I1IN19_BRADI, I1ISQ6_BRADI -> Mixed, incl. Transcription factor MYC/MYB N-terminal, and Purine nucleobase transmembrane transport
LOC100826188, A0A0Q3ENR4, LOC100832519, LOC112270552, LOC100833856, A0A2K2CK96, LOC112271916, LOC112270539, LOC100826940, I1GPS1_BRADI, I1H0P4_BRADI, I1H4E5_BRADI, I1H540_BRADI, I1H905_BRADI, I1HLA9_BRADI, I1HZZ7_BRADI, I1I3L6_BRADI, I1IET7_BRADI, I1IHJ0_BRADI, I1IY49_BRADI, I1J0X9_BRADI -> Mixed, incl. Domain of unknown function (DUF569), and TIFY/JAZ family
LOC100826188, A0A0Q3ENR4, LOC100832519, LOC112270552, LOC100833856, A0A2K2CK96, LOC112271916, LOC100826940, I1GPS1_BRADI, I1H540_BRADI, I1HLA9_BRADI, I1I3L6_BRADI, I1IET7_BRADI, I1J0X9_BRADI -> Mixed, incl. Transcription factor bHLH95-like, basic helix-loop-helix domain, and Response to zinc ion
LOC100832519, LOC100833856, A0A2K2CK96, LOC112271916, I1GPS1_BRADI, I1H540_BRADI -> Mixed, incl. Epidermal patterning factor proteins, and Transcription factor bHLH95-like, basic helix-loop-helix domain
LOC100826188, LOC112270552, LOC100826940, I1HLA9_BRADI, I1I3L6_BRADI, I1IET7_BRADI, I1J0X9_BRADI -> Mixed, incl. Response to zinc ion, and TIFY/JAZ family
A0A0Q3H790, LOC104581693, A0A0Q3KNR9, LOC100833547, LOC104584290, A0A0Q3NW22, LOC100841403, LOC104585086, A0A2K2CRV8, A0A2K2D9K8, I1GQF5_BRADI, I1H7T7_BRADI, I1IBP1_BRADI -> Mostly uncharacterized, incl. At4g28100-like, and Protein BREVIS RADIX-like
A0A0Q3KNR9, LOC100833547, A0A0Q3NW22, LOC100841403, I1GQF5_BRADI, I1IBP1_BRADI -> Mixed, incl. Fasciclin-like arabinogalactan protein, group A, and Transcription corepressor activity
A0A0Q3HXJ7, LOC100828346, A0A0Q3K1E5, LOC106865709, I1J2Q8_BRADI -> Mixed, incl. Short-day photoperiodism, and Transmembrane protein DDB_G0292058-like
A0A0Q3E1E5, LOC100837726, A0A0Q3G8Z8, A0A0Q3HLE9, LOC100826740, A0A2K2CKG6, LOC112268781, A0A2K2CR66, A0A2K2CX35, A0A2K2DMA2, A0A2K2DPK7, I1GRP4_BRADI, I1H587_BRADI, I1H8W6_BRADI, I1HJ70_BRADI, I1IE49_BRADI, I1IHZ7_BRADI, I1IPT3_BRADI, I1IU43_BRADI, I1IWM6_BRADI -> Mostly uncharacterized, incl. Protein FAM135, and Cyclic phosphodiesterase
A0A0Q3E1E5, LOC100826740, A0A2K2CKG6, LOC112268781, A0A2K2CR66, A0A2K2CX35, A0A2K2DMA2, A0A2K2DPK7, I1GRP4_BRADI, I1H587_BRADI, I1HJ70_BRADI, I1IE49_BRADI, I1IHZ7_BRADI, I1IPT3_BRADI, I1IWM6_BRADI -> Mostly uncharacterized, incl. Cyclic phosphodiesterase, and Protein of unknown function DUF1685
A0A0Q3E1E5, A0A2K2CKG6, A0A2K2DPK7, I1H587_BRADI, I1IE49_BRADI, I1IHZ7_BRADI, I1IPT3_BRADI -> Mixed, incl. Cyclic phosphodiesterase, and Protein of unknown function (DUF1645)
LOC112268781, A0A2K2CR66, A0A2K2DMA2, I1HJ70_BRADI, I1IWM6_BRADI -> Mixed, incl. Protein of unknown function DUF1685
LOC100838629, LOC100835858, A0A0Q3HG34, A0A0Q3J6T5, A0A0Q3JYD5, A0A0Q3KCH0, LOC100845627, LOC100842005, A0A2K2D3I6, I1GLK3_BRADI, I1GN25_BRADI, I1GNZ1_BRADI, I1GVP9_BRADI, I1H441_BRADI, I1H443_BRADI, I1H6S5_BRADI, I1H791_BRADI, I1H7H8_BRADI, I1H8R0_BRADI, I1H9Z1_BRADI, I1HB25_BRADI, I1HC34_BRADI, I1HC63_BRADI, I1HIK6_BRADI, I1HMD5_BRADI, I1HT31_BRADI, I1HT33_BRADI, I1HUK2_BRADI, I1HWJ8_BRADI, I1HY11_BRADI, I1I3J6_BRADI, I1IC09_BRADI, I1ICR5_BRADI, I1IKD4_BRADI, I1IQ12_BRADI, I1IQ32_BRADI, I1IQS5_BRADI, I1J268_BRADI -> Mixed, incl. Zinc finger protein JAGGED/STAMENLESS 1-like, and Cyclin-dependent kinase inhibitor
LOC100838629, LOC100835858, A0A0Q3HG34, A0A0Q3J6T5, A0A0Q3JYD5, A0A0Q3KCH0, LOC100845627, A0A2K2D3I6, I1GLK3_BRADI, I1GNZ1_BRADI, I1GVP9_BRADI, I1H441_BRADI, I1H443_BRADI, I1H6S5_BRADI, I1H791_BRADI, I1H7H8_BRADI, I1H9Z1_BRADI, I1HB25_BRADI, I1HC63_BRADI, I1HMD5_BRADI, I1HT31_BRADI, I1HUK2_BRADI, I1HWJ8_BRADI, I1I3J6_BRADI, I1ICR5_BRADI, I1IKD4_BRADI, I1IQS5_BRADI, I1J268_BRADI -> Mixed, incl. Zinc finger protein JAGGED/STAMENLESS 1-like, and Cyclin-dependent kinase inhibitor
LOC100838629, LOC100835858, A0A0Q3HG34, A0A0Q3J6T5, A0A0Q3JYD5, A0A0Q3KCH0, LOC100845627, A0A2K2D3I6, I1GLK3_BRADI, I1GNZ1_BRADI, I1GVP9_BRADI, I1H441_BRADI, I1H443_BRADI, I1H6S5_BRADI, I1H9Z1_BRADI, I1HC63_BRADI, I1HMD5_BRADI, I1HUK2_BRADI, I1HWJ8_BRADI, I1I3J6_BRADI, I1ICR5_BRADI, I1IKD4_BRADI, I1IQS5_BRADI -> Mixed, incl. Zinc finger protein JAGGED/STAMENLESS 1-like, and Cyclin-dependent kinase inhibitor
LOC100838629, A0A0Q3J6T5, A0A0Q3JYD5, A0A0Q3KCH0, LOC100845627, A0A2K2D3I6, I1GLK3_BRADI, I1GNZ1_BRADI, I1GVP9_BRADI, I1H441_BRADI, I1H443_BRADI, I1H6S5_BRADI, I1H9Z1_BRADI, I1HWJ8_BRADI, I1ICR5_BRADI, I1IKD4_BRADI, I1IQS5_BRADI -> Mixed, incl. Zinc finger protein JAGGED/STAMENLESS 1-like, and Cyclin-dependent kinase inhibitor
LOC100838629, A0A0Q3J6T5, A0A0Q3JYD5, A0A0Q3KCH0, LOC100845627, A0A2K2D3I6, I1GNZ1_BRADI, I1H443_BRADI, I1H6S5_BRADI, I1HWJ8_BRADI, I1ICR5_BRADI, I1IQS5_BRADI -> Mixed, incl. Zinc finger protein JAGGED/STAMENLESS 1-like, and Glycosyl transferase family 90
LOC100838629, A0A2K2D3I6, I1GNZ1_BRADI, I1H6S5_BRADI, I1IQS5_BRADI -> Mixed, incl. Glycosyl transferase family 90, and UV-B-induced protein At3g17800-like
A0A0Q3JJL2, I1GVU5_BRADI, I1H5F5_BRADI, I1I4S4_BRADI, I1I5Q5_BRADI, I1I8C0_BRADI, I1IGD9_BRADI -> Mixed, incl. PeBoW complex, and GTP-binding protein, orthogonal bundle domain superfamily
I1GLK3_BRADI, I1GVP9_BRADI, I1H441_BRADI, I1H9Z1_BRADI, I1IKD4_BRADI -> Cyclin-dependent kinase inhibitor, and Zinc finger protein JAGGED/STAMENLESS 1-like
LOC100835858, A0A0Q3HG34, I1HC63_BRADI, I1HMD5_BRADI, I1HUK2_BRADI -> Mixed, incl. Transcription factor AIG1-like, and 11-S seed storage protein, plant
I1GN25_BRADI, I1HC34_BRADI, I1HIK6_BRADI, I1HT33_BRADI, I1HY11_BRADI, I1IQ12_BRADI -> Mixed, incl. At4g08330-like, and Transmembrane protein DDB_G0292058-like
LOC100821933, LOC100844761, I1H9R2_BRADI, I1H9Z2_BRADI, I1HFK5_BRADI, I1HQE2_BRADI, I1IM80_BRADI -> Mixed, incl. Adenosine catabolic process, and Purine nucleobase transmembrane transport
A0A2K2D733, I1GTB1_BRADI, I1H935_BRADI, I1IQD1_BRADI, I1IRA1_BRADI -> Mixed, incl. Protein EMSY-LIKE, plant, and RING finger protein Unkempt-like
A0A0Q3EEX9, LOC112270688, A0A0Q3JCC2, I1GUG1_BRADI, I1HB83_BRADI, I1HLT9_BRADI -> Synaptotagmin, plant, and Lipase 3 N-terminal region
A0A0Q3H1G2, A0A2K2CWU4, I1H1M7_BRADI, I1H1R6_BRADI, I1HXE9_BRADI, I1IQI4_BRADI, I1J3R9_BRADI -> Mixed, incl. Whirly transcription factor, and RNA demethylase ALKBH9B/ALKBH10B-like
LOC100834429, LOC100829322, I1GLB4_BRADI, I1GNR5_BRADI, I1GU49_BRADI, I1I362_BRADI, I1IB77_BRADI, I1IG81_BRADI, I1IQH7_BRADI, I1IZJ5_BRADI -> Mixed, incl. Noc2p family, and Ribosome biogenesis protein Rpf2
LOC100834429, LOC100829322, I1GLB4_BRADI, I1I362_BRADI, I1IQH7_BRADI -> Mixed, incl. Ribosome biogenesis protein Rpf2, and Bacterial Fmu (Sun)/eukaryotic nucleolar NOL1/Nop2p, conserved site
LOC100842905, LOC100827060, A0A0Q3GZJ1, LOC100832104, LOC100846538, A0A0Q3HRK6, LOC100842654, A0A0Q3IKV9, LOC100827898, A0A0Q3K0X2, LOC100822311, LOC100842154, LOC100824767, A0A2K2CTV7, LOC100838890, A0A2K2DUR0, I1GMQ9_BRADI, I1GNT2_BRADI, I1GPF7_BRADI, I1GTN7_BRADI, I1GY60_BRADI, I1GY99_BRADI, I1GZT5_BRADI, I1H625_BRADI, I1H737_BRADI, I1H851_BRADI, I1H9H5_BRADI, I1HQ00_BRADI, I1HR87_BRADI, I1HRS4_BRADI, I1HSJ2_BRADI, I1HSP5_BRADI, I1HU27_BRADI, I1HXM8_BRADI, I1I5Z4_BRADI, I1I9B7_BRADI, I1I9C3_BRADI, I1IAQ9_BRADI, I1IB35_BRADI, I1IHD6_BRADI, I1IM69_BRADI, I1IN40_BRADI, I1IN51_BRADI, I1INF7_BRADI, I1IU12_BRADI, I1IY87_BRADI, I1J2M9_BRADI, I1J2V5_BRADI -> Mostly uncharacterized, incl. Domain of unknown function DUF4378, and Meiosis II
LOC100842905, LOC100827060, A0A0Q3GZJ1, LOC100832104, A0A0Q3HRK6, LOC100842654, A0A0Q3IKV9, LOC100827898, LOC100822311, LOC100842154, LOC100824767, A0A2K2CTV7, LOC100838890, A0A2K2DUR0, I1GNT2_BRADI, I1GTN7_BRADI, I1GY60_BRADI, I1GY99_BRADI, I1GZT5_BRADI, I1H737_BRADI, I1H851_BRADI, I1H9H5_BRADI, I1HQ00_BRADI, I1HR87_BRADI, I1HRS4_BRADI, I1HSJ2_BRADI, I1HSP5_BRADI, I1HU27_BRADI, I1HXM8_BRADI, I1I5Z4_BRADI, I1I9B7_BRADI, I1I9C3_BRADI, I1IAQ9_BRADI, I1IB35_BRADI, I1IHD6_BRADI, I1IM69_BRADI, I1INF7_BRADI, I1IU12_BRADI, I1IY87_BRADI, I1J2V5_BRADI -> Mostly uncharacterized, incl. Domain of unknown function DUF4378, and Translation repressor activity
